# AA221G00010 targets

Organism: Aethionema arabicum
Source: PlantRegMap
Method: promoter scan with the factor's binding motif, no further support

Genes with the motif in their promoter (346):
AA101G00001 AA102G00214 AA105G00031 AA10G00294 AA10G00297 AA10G00309 AA10G00316 AA10G00326 AA110G00004 AA111G00006 AA115G00011 AA11G00105 AA1225G00001 AA123G00013 AA123G00024 AA123G00054 AA123G00157 AA128G00001 AA129G00011 AA129G00015 AA12G00168 AA134G00001 AA135G00007 AA13G00028 AA13G00038
AA13G00039 AA13G00115 AA13G00144 AA14G00096 AA14G00103 AA15G00014 AA15G00027 AA15G00057 AA15G00131 AA15G00138 AA15G00278 AA168G00005 AA168G00007 AA168G00034 AA16G00011 AA16G00033 AA16G00035 AA172G00003 AA17G00058 AA17G00098 AA17G00109 AA185G00003 AA18G00099 AA18G00163 AA18G00186
AA18G00233 AA18G00241 AA18G00242 AA198G00019 AA19G00053 AA19G00148 AA19G00286 AA19G00292 AA19G00317 AA19G00330 AA19G00331 AA1G00160 AA201G00001 AA201G00003 AA205G00001 AA215G00005 AA21G00053 AA21G00066 AA21G00106 AA21G00273 AA21G00322 AA21G00363 AA21G00432 AA21G00437 AA21G00497
AA21G00534 AA21G00561 AA21G00566 AA223G00001 AA228G00023 AA22G00002 AA230G00002 AA232G00005 AA23G00005 AA23G00006 AA23G00056 AA23G00063 AA247G00001 AA25G00055 AA25G00088 AA26G00014 AA26G00018 AA26G00033 AA26G00187 AA26G00230 AA26G00266 AA26G00286 AA26G00350 AA26G00366 AA26G00461
AA26G00685 AA26G00703 AA26G00775 AA27G00193 AA290G00006 AA29G00249 AA29G00262 AA29G00265 AA29G00298 AA29G00300 AA29G00301 AA29G00336 AA2G00109 AA2G00146 AA2G00147 AA2G00222 AA30G00018 AA30G00058 AA30G00064 AA30G00154 AA30G00225 AA30G00235 AA30G00247 AA30G00251 AA30G00280
AA30G00297 AA311G00002 AA31G00059 AA31G00218 AA31G00223 AA31G00245 AA31G00315 AA31G00324 AA31G00356 AA31G00392 AA31G00462 AA31G00463 AA31G00506 AA31G00556 AA31G00788 AA320G00003 AA329G00004 AA32G00090 AA32G00113 AA32G00245 AA32G00256 AA32G00257 AA32G00293 AA32G00447 AA32G00473
AA32G00601 AA32G00682 AA32G00734 AA32G00748 AA32G01020 AA32G01064 AA32G01196 AA32G01208 AA32G01215 AA32G01225 AA33G00142 AA33G00205 AA33G00240 AA35G00004 AA36G00050 AA371G00007 AA37G00089 AA37G00198 AA386G00001 AA38G00002 AA38G00019 AA38G00025 AA38G00054 AA38G00068 AA39G00231
AA39G00232 AA39G00253 AA39G00373 AA39G00430 AA39G00517 AA39G00578 AA39G00647 AA39G00671 AA39G00704 AA39G00736 AA39G00749 AA39G00783 AA3G00047 AA3G00268 AA3G00269 AA3G00315 AA40G00107 AA40G00232 AA40G00233 AA40G00257 AA40G00262 AA40G00327 AA40G00357 AA40G00406 AA40G00407
AA40G00419 AA40G00505 AA40G00531 AA43G00078 AA43G00079 AA448G00001 AA44G00056 AA44G00062 AA44G00142 AA44G00165 AA44G00193 AA44G00194 AA44G00277 AA44G00304 AA44G00345 AA44G00395 AA44G00456 AA44G00468 AA44G00478 AA44G00525 AA44G00546 AA44G00706 AA46G00089 AA46G00117 AA49G00010
AA4G00041 AA4G00098 AA4G00207 AA4G00291 AA4G00312 AA50G00029 AA52G00063 AA53G00007 AA53G00019 AA53G00292 AA53G00311 AA53G00315 AA53G00316 AA53G00336 AA53G00523 AA53G00528 AA53G00732 AA53G00816 AA53G00841 AA53G00846 AA53G01086 AA53G01173 AA53G01201 AA53G01207 AA53G01208
AA53G01322 AA549G00002 AA54G00107 AA54G00203 AA54G00226 AA54G00240 AA54G00363 AA54G00401 AA54G00432 AA55G00053 AA55G00061 AA56G00019 AA57G00031 AA57G00032 AA57G00044 AA57G00066 AA57G00118 AA57G00157 AA57G00409 AA57G00506 AA5G00002 AA5G00261 AA5G00276 AA609G00001 AA60G00006
AA60G00031 AA616G00001 AA61G00108 AA61G00129 AA61G00135 AA61G00163 AA61G00235 AA61G00240 AA61G00264 AA61G00305 AA61G00307 AA61G00372 AA61G00391 AA61G00429 AA61G00628 AA62G00059 AA63G00003 AA646G00001 AA64G00004 AA65G00063 AA65G00093 AA65G00215 AA65G00263 AA65G00267 AA6G00011
AA6G00216 AA74G00015 AA74G00016 AA76G00023 AA76G00026 AA79G00007 AA7G00061 AA7G00069 AA80G00011 AA80G00016 AA83G00024 AA87G00019 AA87G00325 AA87G00326 AA87G00327 AA87G00334 AA87G00335 AA87G00388 AA883G00001 AA89G00017 AA89G00018 AA89G00053 AA8G00111 AA8G00124 AA8G00141
AA8G00171 AA8G00274 AA8G00334 AA90G00019 AA90G00040 AA90G00064 AA90G00074 AA93G00020 AA93G00037 AA93G00136 AA93G00174 AA946G00001 AA94G00013 AA95G00012 AA96G00117 AA96G00122 AA96G00136 AA96G00168 AA9G00001 AA9G00023 AA9G00152
